A KEGG organism pathway
Organism: Rhizoctonia solani (Eukaryotes > Fungi > Basidiomycetes > Agaricomycetes)
Derived from the reference map by orthology, which does not show that the pathway is active here.
Only part of this genome's gene assignments is listed here.

Reactions:
  1-Phosphatidyl-D-myo-inositol => (GlcNAc)1 (Ino-P)1. UDP-N-acetyl-D-glucosamine + 1-Phosphatidyl-D-myo-inositol <=> UDP + G00143 (R05916, EC 2.4.1.198). Catalysed by phosphatidylinositol N-acetylglucosaminyltransferase subunit A: RhiXN_01107.
  (GlcN)1 (Ino(acyl)-P)1 => (GlcN)1 (Ino(acyl)-P)1 (Man)1. Dolichyl phosphate D-mannose + G00145 <=> Dolichyl phosphate + G00146 (R05919, EC 2.4.1.-). Catalysed by GPI mannosyltransferase 1 subunit M: RhiXN_01519.
  (GlcN)1 (Ino(acyl)-P)1 (Man)2 (EtN)1 (P)1 => (GlcN)1 (Ino(acyl)-P)1 (Man)3 (EtN)1 (P)1. Dolichyl phosphate D-mannose + G00148 <=> Dolichyl phosphate + G00149 (R05922, EC 2.4.1.-). Catalysed by GPI mannosyltransferase 3: RhiXN_01639.
  (GlcN)1 (Ino(acyl)-P)1 (Man)3 (EtN)1 (P)1 => (GlcN)1 (Ino(acyl)-P)1 (Man)3 (EtN)2 (P)2. Phosphatidylethanolamine + G00149 <=> 1,2-Diacyl-sn-glycerol + G13044 (R08107, EC 2.7.-.-). Catalysed by GPI ethanolamine phosphate transferase 2/3 subunit F: RhiXN_10970.
  (GlcN)1 (Ino(acyl)-P)1 (Man)3 (EtN)2 (P)2 => (GlcN)1 (Ino(acyl)-P)1 (Man)3 (EtN)3 (P)3. Phosphatidylethanolamine + G13044 <=> 1,2-Diacyl-sn-glycerol + G13152 (R12702, EC 2.7.-.-). Catalysed by GPI ethanolamine phosphate transferase 2/3 subunit F: RhiXN_10970.
  (GlcN)1 (Ino(acyl)-P)1 (Man)4 (EtN)1 (P)1 + Phosphatidylethanolamine => (GlcN)1 (Ino(acyl)-P)1 (Man)4 (EtN)2 (P)2. Phosphatidylethanolamine + G00140 <=> 1,2-Diacyl-sn-glycerol + G00141 (R05923, EC 2.7.-.-). Catalysed by GPI ethanolamine phosphate transferase 2/3 subunit F: RhiXN_10970.
  (GlcN)1 (Ino(acyl)-P)1 (Man)4 (EtN)2 (P)2 + Phosphatidylethanolamine => (GlcN)1 (Ino(acyl)-P)1 (Man)4 (EtN)3 (P)3. Phosphatidylethanolamine + G00141 <=> 1,2-Diacyl-sn-glycerol + G00151 (R05924, EC 2.7.-.-). Catalysed by GPI ethanolamine phosphate transferase 2/3 subunit F: RhiXN_10970.

Other genes on the map:
  RhiXN_02070: GPI transamidase component GAA1 [K05289]
  RhiXN_01009: GPI transamidase component PIG-S [K05291]

Name of this pathway: Glycosylphosphatidylinositol (GPI)-anchor biosynthesis - Rhizoctonia solani
KEGG pathway rsx00563
Class: Metabolism > Glycan biosynthesis and metabolism

Cell surface proteins can be attached to the cell membrane via the glycolipid structure called glycosylphosphatidylinositol (GPI) anchor. Hundreds of GPI-anchored proteins have been identified in many eukaryotes ranging from protozoa and fungi to mammals. All protein-linked GPI anchors share a common core structure, characterized by the substructure Man (a1-4) GlcN (a1-6) myo-inositol-1P-lipid. Biosynthesis of GPI anchors proceeds in three stages: (i) preassembly of a GPI precursor in the ER membrane, (ii) attachment of the GPI to the C-terminus of a newly synthesized protein in the lumen of the ER, and (iii) lipid remodeling and/or carbohydrate side-chain modifications in the ER and the Golgi. Defects of GPI anchor biosynthesis gene result in a genetic disorder, paroxysmal nocturnal hemoglobinuria.
